Organism: Fragaria vesca
Source: MapMan bin assignment (PLAZA 5.0)

Genes assigned to this bin (3):
- FvH4_4g30100
- FvH4_4g30101
- FvH4_4g30102

MapMan bin: Solute transport > carrier-mediated transport > DMT superfamily > nucleobase cation transporter (UPS)
Identifier: 24.2.1.2
Parent bin: Solute transport > carrier-mediated transport > DMT superfamily
